Pcoprophilum (Penicillium-GEMs): pentose phosphate pathway (oxidative branch) I
Organism: Penicillium coprophilum
3 reactions and 4 genes.
The model file names no subsystems; reactions are grouped by the subsystem or pathway that their identifiers have in BiGG, VMH, KEGG or MetaCyc, so a group may be only a fragment of its pathway.

1. no name GLU6PDEHYDROG-ENZRXN (GLU6PDEHYDROG-RXN)
   NADP+ + D-glucopyranose 6-phosphate -> NADPH + 6-phospho D-glucono-1,5-lactone + H+  (CCO-CYTOSOL)
   Genes: PENSP1T00000002973

2. no name 6PGLUCONOLACT-ENZRXN (6PGLUCONOLACT-RXN)
   H2O + 6-phospho D-glucono-1,5-lactone -> H+ + D-gluconate 6-phosphate  (CCO-CYTOSOL)
   Genes: PENSP1T00000001937

3. no name 6PGLUCONDEHYDROG-ENZRXN (RXN-9952)
   NADP+ + D-gluconate 6-phosphate -> D-ribulose 5-phosphate + NADPH + CO2  (CCO-CYTOSOL)
   Genes: PENSP1T00000004722 or PENSP1T00000008982

Genes: PENSP1T00000002973, PENSP1T00000004722, PENSP1T00000008982, PENSP1T00000001937